L-lysine biosynthesis via DAP pathway in Streptomyces argyrophylli

Class: Amino-acid biosynthesis. Proteins placed by automatic annotation (unreviewed entries).

Sub-pathway: (S)-tetrahydrodipicolinate from L-aspartate
Step 1 of 4: aspartate kinase (EC 2.7.2.4). Genes: HKX69_16085 (A0A6M4PPH4)
  L-aspartate + ATP = 4-phospho-L-aspartate + ADP [RHEA:23776]
Step 2 of 4: aspartate-semialdehyde dehydrogenase (EC 1.2.1.11). Genes: asd (HKX69_16080, A0A6M4PJR7), asd (HKX69_22755, A0A6M4PLP1)
  L-aspartate 4-semialdehyde + phosphate + NADP(+) = 4-phospho-L-aspartate + NADPH + H(+) [RHEA:24284]
Step 3 of 4: 4-hydroxy-tetrahydrodipicolinate synthase (EC 4.3.3.7). Genes: dapA (HKX69_08995, A0A6M4PFD8), dapA (HKX69_26535, A0A6M4PN84)
  L-aspartate 4-semialdehyde + pyruvate = (2S,4S)-4-hydroxy-2,3,4,5-tetrahydrodipicolinate + H2O + H(+) [RHEA:34171]
Step 4 of 4: 4-hydroxy-tetrahydrodipicolinate reductase (EC 1.17.1.8). Genes: dapB (HKX69_09020, A0A6M4PGJ3)
  (S)-2,3,4,5-tetrahydrodipicolinate + NAD(+) + H2O = (2S,4S)-4-hydroxy-2,3,4,5-tetrahydrodipicolinate + NADH + H(+) [RHEA:35323]
  (S)-2,3,4,5-tetrahydrodipicolinate + NADP(+) + H2O = (2S,4S)-4-hydroxy-2,3,4,5-tetrahydrodipicolinate + NADPH + H(+) [RHEA:35331]

Sub-pathway: LL-2,6-diaminopimelate from (S)-tetrahydrodipicolinate (succinylase route)
Step 1 of 3: 2,3,4,5-tetrahydropyridine-2,6-dicarboxylate N-succinyltransferase (EC 2.3.1.117). Genes: dapD (HKX69_26515, A0A6M4PRF9)
  (S)-2,3,4,5-tetrahydrodipicolinate + succinyl-CoA + H2O = (S)-2-succinylamino-6-oxoheptanedioate + CoA [RHEA:17325]

Sub-pathway: DL-2,6-diaminopimelate from LL-2,6-diaminopimelate
Step 1 of 1: diaminopimelate epimerase (EC 5.1.1.7). Genes: dapF (HKX69_08725, A0A6M4PL06)
  (2S,6S)-2,6-diaminopimelate = meso-2,6-diaminopimelate [RHEA:15393]

Sub-pathway: L-lysine from DL-2,6-diaminopimelate
Step 1 of 1: diaminopimelate decarboxylase (EC 4.1.1.20). Genes: lysA (HKX69_10995, A0A6M4PHE8)
  meso-2,6-diaminopimelate + H(+) = L-lysine + CO2 [RHEA:15101]
